Organism: Triticum turgidum
Source: MapMan bin assignment (PLAZA 5.0)

Genes assigned to this bin (2):
- TRITD3Av1G181150
- TRITD3Bv1G163820

MapMan bin: RNA processing > RNA surveillance > exosome complex > associated co-factor activities > poly(A) RNA polymerase (TRF4)
Identifier: 16.4.1.2.5
Parent bin: RNA processing > RNA surveillance > exosome complex > associated co-factor activities
